DNA replication in Amantichitinum ursilacus

Class: Genetic information processing. Proteins placed by automatic annotation (unreviewed entries).

Member: ribonucleoside-diphosphate reductase (EC 1.17.4.1). Genes: nrdB (WG78_12040, A0A0N0GN78), nrdA (WG78_11935, A0A0N0GNG3)
  a 2'-deoxyribonucleoside 5'-diphosphate + [thioredoxin]-disulfide + H2O = a ribonucleoside 5'-diphosphate + [thioredoxin]-dithiol [RHEA:23252]
